Organism: Rhagologus leucostigma. Proteins placed by automatic annotation (unreviewed entries).

Member: 3-hydroxyacyl-[acyl-carrier-protein] dehydratase (EC 4.2.1.59); 3-oxoacyl-[acyl-carrier-protein] reductase (EC 1.1.1.100); beta-ketoacyl-[acyl-carrier-protein] synthase I (EC 2.3.1.41); [acyl-carrier-protein] S-malonyltransferase (EC 2.3.1.39); enoyl-[acyl-carrier-protein] reductase (NADPH, Re-specific) (EC 1.3.1.39); enoyl-[acyl-carrier-protein] reductase (EC 1.3.1.104); oleoyl-[acyl-carrier-protein] hydrolase (EC 3.1.2.14); [acyl-carrier-protein] S-acetyltransferase (EC 2.3.1.38). Genes: Fasn (RHALEU_R15084, A0A7K8CAJ7)
  a (3R)-hydroxyacyl-[ACP] = a (2E)-enoyl-[ACP] + H2O [RHEA:13097]
  (3R)-hydroxydecanoyl-[ACP] = (2E)-decenoyl-[ACP] + H2O [RHEA:41860]
  a (3R)-hydroxyacyl-[ACP] + NADP(+) = a 3-oxoacyl-[ACP] + NADPH + H(+) [RHEA:17397]
  a fatty acyl-[ACP] + malonyl-[ACP] + H(+) = a 3-oxoacyl-[ACP] + holo-[ACP] + CO2 [RHEA:22836]
  holo-[ACP] + malonyl-CoA = malonyl-[ACP] + CoA [RHEA:41792]
  dodecanoyl-[ACP] + malonyl-[ACP] + H(+) = 3-oxotetradecanoyl-[ACP] + holo-[ACP] + CO2 [RHEA:41884]
  decanoyl-[ACP] + malonyl-[ACP] + H(+) = 3-oxododecanoyl-[ACP] + holo-[ACP] + CO2 [RHEA:41868]
  octanoyl-[ACP] + malonyl-[ACP] + H(+) = 3-oxodecanoyl-[ACP] + holo-[ACP] + CO2 [RHEA:41852]
  hexanoyl-[ACP] + malonyl-[ACP] + H(+) = 3-oxooctanoyl-[ACP] + holo-[ACP] + CO2 [RHEA:41836]
  tetradecanoyl-[ACP] + malonyl-[ACP] + H(+) = 3-oxohexadecanoyl-[ACP] + holo-[ACP] + CO2 [RHEA:41900]
  butanoyl-[ACP] + malonyl-[ACP] + H(+) = 3-oxohexanoyl-[ACP] + holo-[ACP] + CO2 [RHEA:41820]
  a 2,3-saturated acyl-[ACP] + NADP(+) = a (2E)-enoyl-[ACP] + NADPH + H(+) [RHEA:22564]
  (3R)-hydroxyhexadecanoyl-[ACP] = (2E)-hexadecenoyl-[ACP] + H2O [RHEA:41908]
  3-oxobutanoyl-[ACP] + NADPH + H(+) = (3R)-hydroxybutanoyl-[ACP] + NADP(+) [RHEA:41804]
  3-oxohexanoyl-[ACP] + NADPH + H(+) = (3R)-hydroxyhexanoyl-[ACP] + NADP(+) [RHEA:41824]
  hexadecanoyl-[ACP] + malonyl-[ACP] + H(+) = 3-oxooctadecanoyl-[ACP] + holo-[ACP] + CO2 [RHEA:41916]
  (3R)-hydroxyoctanoyl-[ACP] = (2E)-octenoyl-[ACP] + H2O [RHEA:41844]
  3-oxohexadecanoyl-[ACP] + NADPH + H(+) = (3R)-hydroxyhexadecanoyl-[ACP] + NADP(+) [RHEA:41904]
  (3R)-hydroxydodecanoyl-[ACP] = (2E)-dodecenoyl-[ACP] + H2O [RHEA:41876]
  3-oxooctanoyl-[ACP] + NADPH + H(+) = (3R)-hydroxyoctanoyl-[ACP] + NADP(+) [RHEA:41840]
  (3R)-hydroxybutanoyl-[ACP] = (2E)-butenoyl-[ACP] + H2O [RHEA:41808]
  (2E)-butenoyl-[ACP] + NADPH + H(+) = butanoyl-[ACP] + NADP(+) [RHEA:41812]
  (3R)-hydroxytetradecanoyl-[ACP] = (2E)-tetradecenoyl-[ACP] + H2O [RHEA:41892]
  (3R)-hydroxyhexanoyl-[ACP] = (2E)-hexenoyl-[ACP] + H2O [RHEA:41828]
  3-oxodecanoyl-[ACP] + NADPH + H(+) = (3R)-hydroxydecanoyl-[ACP] + NADP(+) [RHEA:41856]
  acetyl-[ACP] + malonyl-[ACP] + H(+) = 3-oxobutanoyl-[ACP] + holo-[ACP] + CO2 [RHEA:41800]
  3-oxotetradecanoyl-[ACP] + NADPH + H(+) = (3R)-hydroxytetradecanoyl-[ACP] + NADP(+) [RHEA:41888]
  (2E)-decenoyl-[ACP] + NADPH + H(+) = decanoyl-[ACP] + NADP(+) [RHEA:41864]
  (2E)-dodecenoyl-[ACP] + NADPH + H(+) = dodecanoyl-[ACP] + NADP(+) [RHEA:41880]
  (2E)-tetradecenoyl-[ACP] + NADPH + H(+) = tetradecanoyl-[ACP] + NADP(+) [RHEA:41896]
  (2E)-octadecenoyl-[ACP] + NADPH + H(+) = octadecanoyl-[ACP] + NADP(+) [RHEA:41928]
  hexadecanoyl-[ACP] + H2O = hexadecanoate + holo-[ACP] + H(+) [RHEA:41932]
  3-oxododecanoyl-[ACP] + NADPH + H(+) = (3R)-hydroxydodecanoyl-[ACP] + NADP(+) [RHEA:41872]
  (2E)-hexenoyl-[ACP] + NADPH + H(+) = hexanoyl-[ACP] + NADP(+) [RHEA:41832]
  (2E)-hexadecenoyl-[ACP] + NADPH + H(+) = hexadecanoyl-[ACP] + NADP(+) [RHEA:41912]
  holo-[ACP] + acetyl-CoA = acetyl-[ACP] + CoA [RHEA:41788]
  3-oxooctadecanoyl-[ACP] + NADPH + H(+) = (3R)-hydroxyoctadecanoyl-[ACP] + NADP(+) [RHEA:41920]
  (2E)-octenoyl-[ACP] + NADPH + H(+) = octanoyl-[ACP] + NADP(+) [RHEA:41848]
  (3R)-hydroxyoctadecanoyl-[ACP] = (2E)-octadecenoyl-[ACP] + H2O [RHEA:41924]
  tetradecanoyl-[ACP] + H2O = tetradecanoate + holo-[ACP] + H(+) [RHEA:30123]
Member: [acyl-carrier-protein] S-malonyltransferase (EC 2.3.1.39). Genes: Dep5 (RHALEU_R00729, A0A7K8BRG3), Mcat (RHALEU_R04862, A0A7K8C6A1)
  holo-[ACP] + malonyl-CoA = malonyl-[ACP] + CoA [RHEA:41792]
Member: very-long-chain (3R)-3-hydroxyacyl-CoA dehydratase (EC 4.2.1.134). Genes: Hacd3 (RHALEU_R07766, A0A7K8BIC5), Hacd4 (RHALEU_R08522, A0A7K8BUY9), Hacd1 (RHALEU_R08337, A0A7K8BWV7), Hacd2 (RHALEU_R07781, A0A7K8C6K2)
  a very-long-chain (3R)-3-hydroxyacyl-CoA = a very-long-chain (2E)-enoyl-CoA + H2O [RHEA:45812]
  (3R)-hydroxyhexadecanoyl-CoA = (2E)-hexadecenoyl-CoA + H2O [RHEA:39159]

Pathway: fatty acid biosynthesis (lipid metabolism) in Rhagologus leucostigma.
